Organism: Phyllostachys edulis
Source: MapMan bin assignment (PLAZA 5.0)

Genes assigned to this bin (1):
- PH02Gene16939

MapMan bin: Protein homeostasis > ubiquitin-proteasome system > 26S proteasome > 20S core particle > alpha-type components > component alpha type-2
Identifier: 19.2.5.1.1.2
Parent bin: Protein homeostasis > ubiquitin-proteasome system > 26S proteasome > 20S core particle > alpha-type components
